Ubiquinone and other terpenoid-quinone biosynthesis - Anoplopoma fimbria (sablefish)
KEGG pathway afb00130
Organism: Anoplopoma fimbria (sablefish) (Eukaryotes > Animals > Fishes > other Teleostei)
Genes are placed on KEGG's reference pathway by orthology. The organism may not use every step.
Class: Metabolism > Metabolism of cofactors and vitamins

Ubiquinone (UQ), also called coenzyme Q, and plastoquinone (PQ) are electron carriers in oxidative phosphorylation and photosynthesis, respectively. The quinoid nucleus of ubiquinone is derived from the shikimate pathway; 4-hydroxybenzoate is directly formed from chorismate in bacteria, while it can be formed from either chorismate or tyrosine in yeast. The following biosynthesis of terpenoid moiety involves reactions of prenylation, decarboxylation, and three hydroxylations alternating with three methylations. The order of these reactions are somewhat different between bacteria and yeast. Phylloquinone (vitamin K1), menaquinone (vitamin K2), and tocopherol (vitamin E) are fat-soluble vitamins. Phylloquinone is a compound present in all photosynthetic plants serving as a cofactor for photosystem I-mediated electron transport. Menaquinone is an obligatory component of the electron-transfer pathway in bacteria.

Ubiquinone biosynthesis, eukaryotes, 4-hydroxybenzoate + polyprenyl-PP => ubiquinone (module M00128, complete in this genome):
(1) 4-Hydroxybenzoate + all-trans-Polyprenyl diphosphate => 4-Hydroxy-3-polyprenylbenzoate. all-trans-Polyprenyl diphosphate + 4-Hydroxybenzoate <=> 4-Hydroxy-3-polyprenylbenzoate + Diphosphate (R05000, EC 2.5.1.39). Catalysed by 4-hydroxybenzoate polyprenyltransferase: coq2 (129101211).
(2) 4-Hydroxy-3-polyprenylbenzoate => 3,4-Dihydroxy-5-polyprenylbenzoate. 4-Hydroxy-3-polyprenylbenzoate + 2 Reduced [2Fe-2S] ferredoxin + Oxygen + 2 H+ <=> 3,4-Dihydroxy-5-polyprenylbenzoate + 2 Oxidized [2Fe-2S] ferredoxin + H2O (R08770, EC 1.14.15.45). Catalysed by 4-hydroxy-3-polyprenylbenzoate 5-hydroxylase / 2-methoxy-6-polyprenylphenol 4-hydroxylase: coq6 (129103346).
(3) 3,4-Dihydroxy-5-polyprenylbenzoate => 3-Methoxy-4-hydroxy-5-polyprenylbenzoate. 3,4-Dihydroxy-5-polyprenylbenzoate + S-Adenosyl-L-methionine <=> 3-Methoxy-4-hydroxy-5-polyprenylbenzoate + S-Adenosyl-L-homocysteine (R08771, EC 2.1.1.114). Catalysed by polyprenyldihydroxybenzoate methyltransferase / 3-demethylubiquinol 3-O-methyltransferase: coq3 (129109895).
(4) 3-Methoxy-4-hydroxy-5-polyprenylbenzoate => 2-Polyprenyl-6-methoxyphenol. 3-Methoxy-4-hydroxy-5-polyprenylbenzoate <=> 2-Polyprenyl-6-methoxyphenol + CO2 (R08772, EC 4.1.1.130). Catalysed by 4-hydroxy-3-methoxy-5-polyprenylbenzoate decarboxylase: coq4 (129102856).
(5) 2-Polyprenyl-6-methoxyphenol => 2-Methoxy-6-all-trans-polyprenyl-1,4-benzoquinol. 2-Polyprenyl-6-methoxyphenol + 2 Reduced [2Fe-2S] ferredoxin + Oxygen + 2 H+ <=> 2-Methoxy-6-all-trans-polyprenyl-1,4-benzoquinol + 2 Oxidized [2Fe-2S] ferredoxin + H2O (R13426, EC 1.14.15.46). Catalysed by 4-hydroxy-3-polyprenylbenzoate 5-hydroxylase / 2-methoxy-6-polyprenylphenol 4-hydroxylase: coq6.
(6) 2-Methoxy-6-all-trans-polyprenyl-1,4-benzoquinol => 5-Methoxy-2-methyl-3-(all-trans-polyprenyl)benzene-1,4-diol. S-Adenosyl-L-methionine + 2-Methoxy-6-all-trans-polyprenyl-1,4-benzoquinol <=> S-Adenosyl-L-homocysteine + 5-Methoxy-2-methyl-3-(all-trans-polyprenyl)benzene-1,4-diol (R09737, EC 2.1.1.201). Catalysed by 2-methoxy-6-polyprenyl-1,4-benzoquinol methylase: coq5 (129101596).
(7) 5-Methoxy-2-methyl-3-(all-trans-polyprenyl)benzene-1,4-diol <=> 2-Polyprenyl-3-methyl-6-methoxy-1,4-benzoquinone. Reaction R13456. No gene is listed for this step.
(8) 2-Polyprenyl-3-methyl-6-methoxy-1,4-benzoquinone => 2-Polyprenyl-3-methyl-5-hydroxy-6-methoxy-1,4-benzoquinone. 2-Polyprenyl-3-methyl-6-methoxy-1,4-benzoquinone + NADH + Oxygen <=> 2-Polyprenyl-3-methyl-5-hydroxy-6-methoxy-1,4-benzoquinone + NAD+ + H2O (R13408, EC 1.14.13.253). Catalysed by 3-demethoxyubiquinone 3-hydroxylase (NADH): coq7 (129096154).
(9) 2-Polyprenyl-3-methyl-5-hydroxy-6-methoxy-1,4-benzoquinone <=> Ubiquinone. 2-Polyprenyl-3-methyl-5-hydroxy-6-methoxy-1,4-benzoquinone + S-Adenosyl-L-methionine <=> Ubiquinone + S-Adenosyl-L-homocysteine (R08781, EC 2.1.1.64). Catalysed by polyprenyldihydroxybenzoate methyltransferase / 3-demethylubiquinol 3-O-methyltransferase: coq3.

Further reactions:
  5-Methoxy-2-methyl-3-(all-trans-polyprenyl)benzene-1,4-diol => 3-Demethylubiquinol. 5-Methoxy-2-methyl-3-(all-trans-polyprenyl)benzene-1,4-diol + Reduced acceptor + Oxygen <=> 3-Demethylubiquinol + Acceptor + H2O (R12067, EC 1.14.99.60). Catalysed by 3-demethoxyubiquinol 3-hydroxylase: coq7.
  Phylloquinol => Vitamin K1 epoxide. Gla protein + Vitamin K1 epoxide + H2O <=> Gla protein precursor + Phylloquinol + CO2 + Oxygen (R05144, EC 4.1.1.90). Catalysed by vitamin K-dependent gamma-carboxylase: ggcx (129102407).
  Vitamin K1 epoxide => Phylloquinone. Phylloquinone + Oxidized dithiothreitol + H2O <=> Vitamin K1 epoxide + Dithiothreitol (R03511, EC 1.17.4.4). Catalysed by vitamin-K-epoxide reductase (warfarin-sensitive): vkorc1 (129091359), vkorc1l1 (129113972).
  Phylloquinone => Phylloquinol. Phylloquinone + NADH + H+ <=> Phylloquinol + NAD+ (R03816, EC 1.6.5.2). Catalysed by NAD(P)H dehydrogenase (quinone): 129104799, 129104811, 129104814, nqo1 (129105400).
  Links 2-Polyprenyl-3-methyl-6-methoxy-1,4-benzoquinone and 2-Polyprenyl-3-methyl-5-hydroxy-6-methoxy-1,4-benzoquinone. 2-Polyprenyl-3-methyl-6-methoxy-1,4-benzoquinone + Reduced acceptor + Oxygen <=> 2-Polyprenyl-3-methyl-5-hydroxy-6-methoxy-1,4-benzoquinone + Acceptor + H2O (R08775, EC 1.14.13.-). Catalysed by 3-demethoxyubiquinol 3-hydroxylase: coq7.
  Menaquinol => 2,3-Epoxymenaquinone. 2,3-Epoxymenaquinone + Gla protein + H2O <=> Menaquinol + Gla protein precursor + CO2 + Oxygen (R09991, EC 4.1.1.90). Catalysed by vitamin K-dependent gamma-carboxylase: ggcx.
  2,3-Epoxymenaquinone => Menaquinone. 2,3-Epoxymenaquinone + Dithiothreitol <=> Menaquinone + Oxidized dithiothreitol + H2O (R09992, EC 1.17.4.4). Catalysed by vitamin-K-epoxide reductase (warfarin-sensitive): vkorc1, vkorc1l1.
  Menaquinone => Menaquinol. Menaquinone + H+ + NADH <=> Menaquinol + NAD+ (R02964, EC 1.6.5.2). Catalysed by NAD(P)H dehydrogenase (quinone): 129104799, 129104811, 129104814, nqo1.
  L-Tyrosine => 3-(4-Hydroxyphenyl)pyruvate. L-Tyrosine + 2-Oxoglutarate <=> 3-(4-Hydroxyphenyl)pyruvate + L-Glutamate (R00734, EC 2.6.1.5). Catalysed by tyrosine aminotransferase: tat (129108433).
  3-(4-Hydroxyphenyl)pyruvate => Homogentisate. 3-(4-Hydroxyphenyl)pyruvate + Oxygen <=> Homogentisate + CO2 (R02521, EC 1.13.11.27). Catalysed by 4-hydroxyphenylpyruvate dioxygenase: hpdb (129100943), hpda (129113215).
  2-Hexaprenyl-3-methyl-5-hydroxy-6-methoxy-1,4-benzoquinone => Ubiquinone. 2-Hexaprenyl-3-methyl-5-hydroxy-6-methoxy-1,4-benzoquinone + S-Adenosyl-L-methionine <=> Ubiquinone-6 + S-Adenosyl-L-homocysteine (R02175, EC 2.1.1.64). Catalysed by polyprenyldihydroxybenzoate methyltransferase / 3-demethylubiquinol 3-O-methyltransferase: coq3.
  S-Adenosyl-L-methionine + 3-Demethylubiquinone-9 <=> S-Adenosyl-L-homocysteine + Ubiquinone-9 (R07235, EC 2.1.1.64). Catalysed by polyprenyldihydroxybenzoate methyltransferase / 3-demethylubiquinol 3-O-methyltransferase: coq3.
  2-Polyprenyl-6-methoxyphenol + Oxygen <=> 2-Polyprenyl-6-methoxy-1,4-benzoquinone + H2O (R08773, EC 1.14.13.-). Catalysed by 4-hydroxy-3-polyprenylbenzoate 5-hydroxylase / 2-methoxy-6-polyprenylphenol 4-hydroxylase: coq6.
  2-Polyprenyl-6-methoxy-1,4-benzoquinone + S-Adenosyl-L-methionine <=> 2-Polyprenyl-3-methyl-6-methoxy-1,4-benzoquinone + S-Adenosyl-L-homocysteine (R08774). Catalysed by 2-methoxy-6-polyprenyl-1,4-benzoquinol methylase: coq5.

Compounds on the reference map, across all species:
L-Tyrosine; 4-Hydroxybenzoate; p-Coumaroyl-CoA; Chorismate; Geranyl diphosphate; Geranylgeranyl diphosphate; Ubiquinol; Ubiquinone; trans-Cinnamate; Homogentisate; 4-Coumarate; Menaquinone; Isochorismate; 3-(4-Hydroxyphenyl)pyruvate; Phylloquinone; alpha-Tocopherol; gamma-Tocopherol; 2-Succinylbenzoate; 4-Hydroxybenzoyl-CoA; 2-Succinylbenzoyl-CoA; Phylloquinol; 1,4-Dihydroxy-2-naphthoate; (R)-3-(4-Hydroxyphenyl)lactate; 4-(beta-D-Glucosyloxy)benzoate; all-trans-Nonaprenyl diphosphate; Phytyl diphosphate; 2-Polyprenylphenol; (1R,6R)-6-Hydroxy-2-succinylcyclohexa-2,4-diene-1-carboxylate; Menaquinol; all-trans-Polyprenyl diphosphate; 4-Hydroxy-3-polyprenylbenzoate; Vitamin K1 epoxide; Spirodilactone; Geranylhydroquinone; 2-Phytyl-1,4-naphthoquinone; delta-Tocopherol; beta-Tocopherol; alpha-Tocotrienol; beta-Tocotrienol; gamma-Tocotrienol; delta-Tocotrienol; 1,4-Dihydroxy-2-naphthoyl-CoA; 2-Methyl-6-phytylquinol; 2,3-Dimethyl-5-phytylquinol; 2-Succinyl-5-enolpyruvyl-6-hydroxy-3-cyclohexene-1-carboxylate; Plastoquinol-9; Futalosine; Dehypoxanthine futalosine; Cyclic dehypoxanthine futalosine; 1,4-Dihydroxy-6-naphthoate; Shikonin; 2-Polyprenyl-6-hydroxyphenol; 2-Polyprenyl-6-methoxyphenol; 3,4-Dihydroxy-5-polyprenylbenzoate; 3-Methoxy-4-hydroxy-5-polyprenylbenzoate; 2-Polyprenyl-3-methyl-6-methoxy-1,4-benzoquinone; 2-Polyprenyl-3-methyl-5-hydroxy-6-methoxy-1,4-benzoquinone; 2-Methyl-6-solanyl-1,4-benzoquinol; Geranyl-hydroxybenzoate; 3''-Hydroxy-geranylhydroquinone; Deoxyshikonin; Dihydroechinofuran; Dihydroshikonofuran; Demethylmenaquinol; 2-Methoxy-6-all-trans-polyprenyl-1,4-benzoquinol; 5-Methoxy-2-methyl-3-(all-trans-polyprenyl)benzene-1,4-diol; 2,3-Epoxymenaquinone; 6-Geranylgeranyl-2-methylbenzene-1,4-diol; 6-Geranylgeranyl-2,3-dimethylbenzene-1,4-diol; 3-[(1-Carboxyvinyl)oxy]benzoate; 6-Amino-6-deoxyfutalosine; Demethylphylloquinol; 3-Demethylubiquinol; 2-Carboxy-1,4-naphthoquinone

Modules complete in this genome:
  Ubiquinone biosynthesis, eukaryotes, 4-hydroxybenzoate + polyprenyl-PP => ubiquinone (M00128)

Related pathways:
  Oxidative phosphorylation; Phenylalanine, tyrosine and tryptophan biosynthesis; Terpenoid backbone biosynthesis
